Selenocysteinyl-tRNA(Sec) biosynthesis in Lentibacillus salicampi

Class: Aminoacyl-tRNA biosynthesis. Proteins placed by automatic annotation (unreviewed entries).

Sub-pathway: L-seryl-tRNA(Sec) from L-serine and tRNA(Sec)
Step 1 of 1: serine--tRNA ligase (EC 6.1.1.11). Genes: serS (E4U82_13195, A0A4Y9A8X7)
  tRNA(Ser) + L-serine + ATP = L-seryl-tRNA(Ser) + AMP + diphosphate + H(+) [RHEA:12292]
  tRNA(Sec) + L-serine + ATP = L-seryl-tRNA(Sec) + AMP + diphosphate + H(+) [RHEA:42580]
